Tryptophan metabolism in Desulfomicrobium orale DSM 12838
Subsystem of AGORA2 Desulfomicrobium orale DSM 12838, a genome-scale metabolic model of Desulfomicrobium orale DSM 12838, version 2.01. It holds 4 reactions and 2 genes.

reaction | equation | compartment | EC | gene rule | PMID
PRAI: phosphoribosylanthranilate isomerase | N-(5-Phospho-D-ribosyl)anthranilate ⇌ 1-(2-Carboxyphenylamino)-1-deoxy-D-ribulose 5-phosphate | cytosol | 5.3.1.24 | AXF15_RS03080 | -
TRPS1: tryptophan synthase (indoleglycerol phosphate) | C-(3-Indolyl)-glycerol 3-phosphate + L-serine → Glyceraldehyde 3-phosphate + Water + L-tryptophan | cytosol | 4.2.1.20 | unknown gene and AXF15_RS10765 | -
TRPS3r: (1S,2R)-1-C-(indol-3-yl)glycerol 3-phosphate | C-(3-Indolyl)-glycerol 3-phosphate ⇌ Glyceraldehyde 3-phosphate + Indole | cytosol | 4.2.1.20 | AXF15_RS10765 and unknown gene | -
TRPS2: tryptophan synthase (indole) | Indole + L-serine → Water + L-tryptophan | cytosol | 4.2.1.122, 4.2.1.20 | unknown gene and AXF15_RS10765 | -

Genes: AXF15_RS03080, AXF15_RS10765